Pathway: Type I polyketide structures - Actinoalloteichus caeruleus
KEGG pathway acau01052
Organism: Actinoalloteichus caeruleus (Prokaryotes > Bacteria > Actinomycetota > Actinoalloteichus)
Derived from the reference map by orthology, which does not show that the pathway is active here.
Only part of this genome's gene assignments is listed here.
Class: Metabolism > Metabolism of terpenoids and polyketides

[Genes]
* ACOJVX_14500: HAD-IIIC family phosphatase [K16027]
